Protein glycosylation in Nipponia nippon

Class: Protein modification. Proteins placed by automatic annotation (unreviewed entries).

Member: alpha-1,3-mannosyl-glycoprotein 2-beta-N-acetylglucosaminyltransferase (EC 2.4.1.101). Genes: Y956_13216 (A0A091UZ47)
  N(4)-(alpha-D-Man-(1->3)-[alpha-D-Man-(1->3)-[alpha-D-Man-(1->6)]-alpha-D-Man-(1->6)]-beta-D-Man-(1->4)-beta-D-GlcNAc-(1->4)-beta-D-GlcNAc)-L-asparaginyl-[protein] (N-glucan mannose isomer 5A1,2) + UDP-N-acetyl-alpha-D-glucosamine = N(4)-{beta-D-GlcNAc-(1->2)-alpha-D-Man-(1->3)-[alpha-D-Man-(1->3)-[alpha-D-Man-(1->6)]-alpha-D-Man-(1->6)]-beta-D-Man-(1->4)-beta-D-GlcNAc-(1->4)-beta-D-GlcNAc}-L-asparaginyl-[protein] + UDP + H(+) [RHEA:11456]
Member: D-ribitol-5-phosphate cytidylyltransferase (EC 2.7.7.40). Genes: Y956_03074 (A0A091UTE2)
  D-ribitol 5-phosphate + CTP + H(+) = CDP-L-ribitol + diphosphate [RHEA:12456]
  D-ribose 5-phosphate + CTP + H(+) = CDP-D-ribose + diphosphate [RHEA:53872]
  D-ribulose 5-phosphate + CTP + H(+) = CDP-D-ribulose + diphosphate [RHEA:53612]
Member: alpha-1,6-mannosyl-glycoprotein 2-beta-N-acetylglucosaminyltransferase (EC 2.4.1.143). Genes: Y956_12487 (A0A091WWU8)
  an N(4)-{beta-D-GlcNAc-(1->2)-alpha-D-Man-(1->3)-[alpha-D-Man-(1->6)]-beta-D-Man-(1->4)-beta-D-GlcNAc-(1->4)-beta-D-GlcNAc}-L-asparaginyl-[protein] + UDP-N-acetyl-alpha-D-glucosamine = N(4)-{beta-D-GlcNAc-(1->2)-alpha-D-Man-(1->3)-[beta-D-GlcNAc-(1->2)-alpha-D-Man-(1->6)]-beta-D-Man-(1->4)-beta-D-GlcNAc-(1->4)-beta-D-GlcNAc}-L-asparaginyl-[protein] + UDP + H(+) [RHEA:12941]
Member: glycoprotein 6-alpha-L-fucosyltransferase (EC 2.4.1.68). Genes: Y956_16689 (A0A091VWW8)
  N(4)-{beta-D-GlcNAc-(1->2)-alpha-D-Man-(1->3)-[beta-D-GlcNAc-(1->2)-alpha-D-Man-(1->6)]-beta-D-Man-(1->4)-beta-D-GlcNAc-(1->4)-beta-D-GlcNAc}-L-asparaginyl-[protein] + GDP-beta-L-fucose = an N(4)-{beta-D-GlcNAc-(1->2)-alpha-D-Man-(1->3)-[beta-D-GlcNAc-(1->2)-alpha-D-Man-(1->6)]-beta-D-Man-(1->4)-beta-D-GlcNAc-(1->4)-[alpha-L-Fuc-(1->6)]-beta-D-GlcNAc}-L-asparaginyl-[protein] + GDP + H(+) [RHEA:12985]
Member: UDP-N-acetylglucosamine--dolichyl-phosphate N-acetylglucosaminephosphotransferase (EC 2.7.8.15). Genes: Y956_00873 (A0A091VG72)
  a di-trans,poly-cis-dolichyl phosphate + UDP-N-acetyl-alpha-D-glucosamine = an N-acetyl-alpha-D-glucosaminyl-diphospho-di-trans,poly-cis-dolichol + UMP [RHEA:13289]
Member: dolichyldiphosphatase (EC 3.6.1.43). Genes: Y956_02045 (A0A091UQJ9)
  a di-trans,poly-cis-dolichyl diphosphate + H2O = a di-trans,poly-cis-dolichyl phosphate + phosphate + H(+) [RHEA:14385]
Member: xylosylprotein 4-beta-galactosyltransferase (EC 2.4.1.133). Genes: Y956_04309 (A0A091VNU4)
  3-O-(beta-D-xylosyl)-L-seryl-[protein] + UDP-alpha-D-galactose = 3-O-(beta-D-galactosyl-(1->4)-beta-D-xylosyl)-L-seryl-[protein] + UDP + H(+) [RHEA:15297]
Member: N-acetylgalactosaminide beta-1,3-galactosyltransferase (EC 2.4.1.122). Genes: Y956_06666 (A0A091V255)
  an N-acetyl-alpha-D-galactosaminyl derivative + UDP-alpha-D-galactose = a beta-D-galactosyl-(1->3)-N-acetyl-alpha-D-galactosaminyl derivative + UDP + H(+) [RHEA:15621]
Member: alpha-1,6-mannosyl-glycoprotein 6-beta-N-acetylglucosaminyltransferase (EC 2.4.1.155). Genes: Y956_06103 (A0A091VXW1)
  N(4)-{beta-D-GlcNAc-(1->2)-[beta-D-GlcNAc-(1->4)]-alpha-D-Man-(1->3)-[beta-D-GlcNAc-(1->2)-alpha-D-Man-(1->6)]-beta-D-Man-(1->4)-beta-D-GlcNAc-(1->4)-beta-D-GlcNAc}-L-asparaginyl-[protein] + UDP-N-acetyl-alpha-D-glucosamine = N(4)-{beta-D-GlcNAc-(1->2)-[beta-D-GlcNAc-(1->4)]-alpha-D-Man-(1->3)-[beta-D-GlcNAc-(1->2)-[beta-D-GlcNAc-(1->6)]-alpha-D-Man-(1->6)]-beta-D-Man-(1->4)-beta-D-GlcNAc-(1->4)-beta-D-GlcNAc}-L-asparaginyl-[protein] + UDP + H(+) [RHEA:16921]
Member: dolichyl-phosphate-mannose--protein mannosyltransferase (EC 2.4.1.109). Genes: Y956_02080 (A0A091UQM0)
  a di-trans,poly-cis-dolichyl beta-D-mannosyl phosphate + L-seryl-[protein] = 3-O-(alpha-D-mannosyl)-L-seryl-[protein] + a di-trans,poly-cis-dolichyl phosphate + H(+) [RHEA:17377]
  a di-trans,poly-cis-dolichyl beta-D-mannosyl phosphate + L-threonyl-[protein] = 3-O-(alpha-D-mannosyl)-L-threonyl-[protein] + a di-trans,poly-cis-dolichyl phosphate + H(+) [RHEA:53396]
Member: N-acetyllactosamine synthase (EC 2.4.1.90). Genes: Y956_08904 (A0A091UQ32), Y956_11554 (A0A091VV12)
  N-acetyl-D-glucosamine + UDP-alpha-D-galactose = beta-D-galactosyl-(1->4)-N-acetyl-D-glucosamine + UDP + H(+) [RHEA:17745]
Member: N-acetyllactosamine synthase (EC 2.4.1.90); neolactotriaosylceramide beta-1,4-galactosyltransferase (EC 2.4.1.275); beta-N-acetylglucosaminylglycopeptide beta-1,4-galactosyltransferase (EC 2.4.1.38). Genes: Y956_03203 (A0A091W568)
  N-acetyl-D-glucosamine + UDP-alpha-D-galactose = beta-D-galactosyl-(1->4)-N-acetyl-D-glucosamine + UDP + H(+) [RHEA:17745]
  a beta-D-GlcNAc-(1->3)-beta-D-Gal-(1->4)-beta-D-Glc-(1<->1)-Cer(d18:1(4E)) + UDP-alpha-D-galactose = a neolactoside nLc4Cer(d18:1(4E)) + UDP + H(+) [RHEA:31499]
  an N-acetyl-beta-D-glucosaminyl derivative + UDP-alpha-D-galactose = a beta-D-galactosyl-(1->4)-N-acetyl-beta-D-glucosaminyl derivative + UDP + H(+) [RHEA:22932]
  a neolactoside IV(3)-beta-GlcNAc-nLc4Cer + UDP-alpha-D-galactose = a neolactoside nLc6Cer + UDP + H(+) [RHEA:62548]
  a beta-D-glucosylceramide + UDP-alpha-D-galactose = a beta-D-galactosyl-(1->4)-beta-D-glucosyl-(1<->1)-ceramide + UDP + H(+) [RHEA:62552]
Member: dolichyl-phosphate beta-D-mannosyltransferase (EC 2.4.1.83). Genes: Y956_12896 (A0A091V1X1)
  a di-trans,poly-cis-dolichyl phosphate + GDP-alpha-D-mannose = a di-trans,poly-cis-dolichyl beta-D-mannosyl phosphate + GDP [RHEA:21184]
Member: dolichyl-diphosphooligosaccharide--protein glycotransferase (EC 2.4.99.18). Genes: Y956_07372 (A0A091VGU4)
  a di-trans,poly-cis-dolichyl diphosphooligosaccharide + L-asparaginyl-[protein] = N(4)-(oligosaccharide-(1->4)-N-acetyl-beta-D-glucosaminyl-(1->4)-N-acetyl-beta-D-glucosaminyl)-L-asparaginyl-[protein] + a di-trans,poly-cis-dolichyl diphosphate + H(+) [RHEA:22980]
Member: galactosylgalactosylxylosylprotein 3-beta-glucuronosyltransferase (EC 2.4.1.135). Genes: Y956_11555 (A0A091UR74), Y956_07335 (A0A091VF26), Y956_07923 (A0A091W186)
  3-O-(beta-D-galactosyl-(1->3)-beta-D-galactosyl-(1->4)-beta-D-xylosyl)-L-seryl-[protein] + UDP-alpha-D-glucuronate = 3-O-(beta-D-GlcA-(1->3)-beta-D-Gal-(1->3)-beta-D-Gal-(1->4)-beta-D-Xyl)-L-seryl-[protein] + UDP + H(+) [RHEA:24168]
Member: GDP-Man:Man1GlcNAc2-PP-dolichol alpha-1,3-mannosyltransferase (EC 2.4.1.132); GDP-Man:Man2GlcNAc2-PP-dolichol alpha-1,6-mannosyltransferase (EC 2.4.1.257). Genes: Y956_00763 (A0A091WRC8)
  a beta-D-Man-(1->4)-beta-D-GlcNAc-(1->4)-alpha-D-GlcNAc-diphospho-di-trans,poly-cis-dolichol + GDP-alpha-D-mannose = an alpha-D-Man-(1->3)-beta-D-Man-(1->4)-beta-D-GlcNAc-(1->4)-alpha-D-GlcNAc-diphospho-di-trans,poly-cis-dolichol + GDP + H(+) [RHEA:29515]
  an alpha-D-Man-(1->3)-beta-D-Man-(1->4)-beta-D-GlcNAc-(1->4)-alpha-D-GlcNAc-diphospho-di-trans,poly-cis-dolichol + GDP-alpha-D-mannose = an alpha-D-Man-(1->3)-[alpha-D-Man-(1->6)]-beta-D-Man-(1->4)-beta-D-GlcNAc-(1->4)-alpha-D-GlcNAc-diphospho-di-trans,poly-cis-dolichol + GDP + H(+) [RHEA:29519]
Member: GDP-Man:Man3GlcNAc2-PP-dolichol alpha-1,2-mannosyltransferase (EC 2.4.1.131). Genes: Y956_16086 (A0A091UWT3)
  an alpha-D-Man-(1->3)-[alpha-D-Man-(1->6)]-beta-D-Man-(1->4)-beta-D-GlcNAc-(1->4)-alpha-D-GlcNAc-diphospho-di-trans,poly-cis-dolichol + 2 GDP-alpha-D-mannose = an alpha-D-Man-(1->2)-alpha-D-Man-(1->2)-alpha-D-Man-(1->3)-[alpha-D-Man-(1->6)]-beta-D-Man-(1->4)-beta-D-GlcNAc-(1->4)-alpha-D-GlcNAc-diphospho-di-trans,poly-cis-dolichol + 2 GDP + 2 H(+) [RHEA:29523]
Member: dolichyl-P-Man:Man5GlcNAc2-PP-dolichol alpha-1,3-mannosyltransferase (EC 2.4.1.258). Genes: Y956_07131 (A0A091WG42)
  an alpha-D-Man-(1->2)-alpha-D-Man-(1->2)-alpha-D-Man-(1->3)-[alpha-D-Man-(1->6)]-beta-D-Man-(1->4)-beta-D-GlcNAc-(1->4)-alpha-D-GlcNAc-diphospho-di-trans,poly-cis-dolichol + a di-trans,poly-cis-dolichyl beta-D-mannosyl phosphate = an alpha-D-Man-(1->2)-alpha-D-Man-(1->2)-alpha-D-Man-(1->3)-[alpha-D-Man-(1->3)-alpha-D-Man-(1->6)]-beta-D-Man-(1->4)-beta-D-GlcNAc-(1->4)-alpha-D-GlcNAc-diphospho-di-trans,poly-cis-dolichol + a di-trans,poly-cis-dolichyl phosphate + H(+) [RHEA:29527]
Member: dolichyl-P-Man:Man7GlcNAc2-PP-dolichol alpha-1,6-mannosyltransferase (EC 2.4.1.260). Genes: Y956_10468 (A0A091UXV2)
  an alpha-D-Man-(1->2)-alpha-D-Man-(1->2)-alpha-D-Man-(1->3)-[alpha-D-Man-(1->2)-alpha-D-Man-(1->3)-alpha-D-Man-(1->6)]-beta-D-Man-(1->4)-beta-D-GlcNAc-(1->4)-alpha-D-GlcNAc-diphospho-di-trans,poly-cis-dolichol + a di-trans,poly-cis-dolichyl beta-D-mannosyl phosphate = an alpha-D-Man-(1->2)-alpha-D-Man-(1->2)-alpha-D-Man-(1->3)-[alpha-D-Man-(1->2)-alpha-D-Man-(1->3)-[alpha-D-Man-(1->6)]-alpha-D-Man-(1->6)]-beta-D-Man-(1->4)-beta-D-GlcNAc-(1->4)-alpha-D-GlcNAc-diphospho-di-trans,poly-cis-dolichol + a di-trans,poly-cis-dolichyl phosphate + H(+) [RHEA:29535]
Member: glucosylceramide beta-1,4-galactosyltransferase (EC 2.4.1.274). Genes: Y956_12908 (A0A091V4N8), Y956_15642 (A0A091VU36)
  a beta-D-glucosyl-(1<->1')-N-acylsphing-4-enine + UDP-alpha-D-galactose = a beta-D-Gal-(1->4)-beta-D-Glc-(1<->1)-Cer(d18:1(4E)) + UDP + H(+) [RHEA:31495]
Member: protein O-mannose beta-1,4-N-acetylglucosaminyltransferase (EC 2.4.1.312). Genes: Y956_11750 (A0A091VPS0)
  3-O-(alpha-D-mannosyl)-L-threonyl-[protein] + UDP-N-acetyl-alpha-D-glucosamine = 3-O-(N-acetyl-beta-D-glucosaminyl-(1->4)-alpha-D-mannosyl)-L-threonyl-[protein] + UDP + H(+) [RHEA:37663]
Member. Genes: Y956_03182 (A0A091W8L5)
  3-O-[beta-D-Xyl-(1->4)-Rib-ol-P-Rib-ol-P-3-beta-D-GalNAc-(1->3)-beta-D-GlcNAc-(1->4)-(O-6-P-alpha-D-Man)]-Thr-[protein] + UDP-alpha-D-glucuronate = 3-O-[beta-D-GlcA-(1->3)-beta-D-Xyl-(1->4)-Rib-ol-P-Rib-ol-P-3-beta-D-GalNAc-(1->3)-beta-D-GlcNAc-(1->4)-(O-6-P-alpha-D-Man)]-Thr-[protein] + UDP + H(+) [RHEA:46860]
Member: polypeptide N-acetylgalactosaminyltransferase (EC 2.4.1.41). Genes: Y956_02224 (A0A091UUF7), Y956_13331 (A0A091VS29), Y956_15661 (A0A091VSE9), Y956_16562 (A0A091VUY6), Y956_01096 (A0A091W100), Y956_14093 (A0A091WD31), Y956_01097 (A0A091X5E8)
  L-threonyl-[protein] + UDP-N-acetyl-alpha-D-galactosamine = a 3-O-[N-acetyl-alpha-D-galactosaminyl]-L-threonyl-[protein] + UDP + H(+) [RHEA:52424]
  L-seryl-[protein] + UDP-N-acetyl-alpha-D-galactosamine = a 3-O-[N-acetyl-alpha-D-galactosaminyl]-L-seryl-[protein] + UDP + H(+) [RHEA:23956]
Member: ditrans,polycis-polyprenyl diphosphate synthase [(2E,6E)-farnesyl diphosphate specific] (EC 2.5.1.87). Genes: Y956_05334 (A0A091UKL4)
  n isopentenyl diphosphate + (2E,6E)-farnesyl diphosphate = a di-trans,poly-cis-polyprenyl diphosphate + n diphosphate [RHEA:53008]
Member: dolichyl-phosphate-mannose--protein mannosyltransferase (EC 2.4.1.109). Genes: Y956_12065 (A0A091VXM3)
  a di-trans,poly-cis-dolichyl beta-D-mannosyl phosphate + L-threonyl-[protein] = 3-O-(alpha-D-mannosyl)-L-threonyl-[protein] + a di-trans,poly-cis-dolichyl phosphate + H(+) [RHEA:53396]
  a di-trans,poly-cis-dolichyl beta-D-mannosyl phosphate + L-seryl-[protein] = 3-O-(alpha-D-mannosyl)-L-seryl-[protein] + a di-trans,poly-cis-dolichyl phosphate + H(+) [RHEA:17377]
Member. Genes: Y956_13894 (A0A091VCX2)
  3-O-(alpha-D-mannosyl)-L-threonyl-[protein] + UDP-N-acetyl-alpha-D-glucosamine = 3-O-(N-acetyl-beta-D-glucosaminyl-(1->2)-alpha-D-mannosyl)-L-threonyl-[protein] + UDP + H(+) [RHEA:54128]
Member. Genes: Y956_06076 (A0A091VM79)
  an N-acetyl-alpha-neuraminyl-(2->3)-beta-D-galactosyl-(1->4)-N-acetyl-beta-D-glucosaminyl derivative + GDP-beta-L-fucose = an alpha-Neu5Ac-(2->3)-beta-D-Gal-(1->4)-[alpha-L-Fuc-(1->3)]-beta-D-GlcNAc derivative + GDP + H(+) [RHEA:56076]
Member. Genes: Y956_11672 (A0A091V623), Y956_01646 (A0A091VUU8)
  N(4)-(alpha-D-Man-(1->2)-alpha-D-Man-(1->2)-alpha-D-Man-(1->3)-[alpha-D-Man-(1->2)-alpha-D-Man-(1->3)-[alpha-D-Man-(1->2)-alpha-D-Man-(1->6)]-alpha-D-Man-(1->6)]-beta-D-Man-(1->4)-beta-D-GlcNAc-(1->4)-beta-D-GlcNAc)-L-asparaginyl-[protein] (N-glucan mannose isomer 9A1,2,3B1,2,3) + UDP-alpha-D-glucose = N(4)-(alpha-D-Glc-(1->3)-alpha-D-Man-(1->2)-alpha-D-Man-(1->2)-alpha-D-Man-(1->3)-[alpha-D-Man-(1->2)-alpha-D-Man-(1->3)-[alpha-D-Man-(1->2)-alpha-D-Man-(1->6)]-alpha-D-Man-(1->6)]-beta-D-Man-(1->4)-beta-D-GlcNAc-(1->4)-beta-D-GlcNAc)-L-asparaginyl-[protein] + UDP + H(+) [RHEA:61304]
Member: peptide-O-fucosyltransferase (EC 2.4.1.221). Genes: Y956_07685 (A0A091VLN2), Y956_14314 (A0A091WNP5)
  L-seryl-[protein] + GDP-beta-L-fucose = 3-O-(alpha-L-fucosyl)-L-seryl-[protein] + GDP + H(+) [RHEA:63644]
  L-threonyl-[protein] + GDP-beta-L-fucose = 3-O-(alpha-L-fucosyl)-L-threonyl-[protein] + GDP + H(+) [RHEA:70491]
Member: polyprenal reductase (EC 1.3.1.94); 3-oxo-5alpha-steroid 4-dehydrogenase (NADP(+)) (EC 1.3.1.22). Genes: Y956_08130 (A0A091VYJ3)
  a di-trans,poly-cis-dolichal + NADP(+) = a di-trans,poly-cis-polyprenal + NADPH + H(+) [RHEA:80727]
  a 3-oxo-5alpha-steroid + NADP(+) = a 3-oxo-Delta(4)-steroid + NADPH + H(+) [RHEA:54384]
  androst-4-ene-3,17-dione + NADPH + H(+) = 5alpha-androstan-3,17-dione + NADP(+) [RHEA:50816]
  17beta-hydroxy-5alpha-androstan-3-one + NADP(+) = testosterone + NADPH + H(+) [RHEA:50820]
Other members. Genes: Y956_12205 (A0A091UJE5), Y956_15839 (A0A091ULF7), Y956_00206 (A0A091UMF7), Y956_05964 (A0A091UPP7), Y956_15986 (A0A091UPX8), Y956_08584 (A0A091UQ44), Y956_05025 (A0A091URT9), Y956_04569 (A0A091UTE1), Y956_15162 (A0A091UUE4), Y956_12322 (A0A091UV36), Y956_04029 (A0A091V032), Y956_03146 (A0A091V0A1), Y956_15261 (A0A091V0C0), Y956_01736 (A0A091V2X6), Y956_03375 (A0A091V3L5), Y956_14905 (A0A091VJZ5), Y956_13164 (A0A091VMZ4), Y956_06635 (A0A091VSF6), Y956_04929 (A0A091VV70), Y956_08149 (A0A091VZE8), Y956_03656 (A0A091W609), Y956_00917 (A0A091X4Z4)
